Heme synthesis in Citrobacter freundii ERR2221339
Subsystem of AGORA2 Citrobacter freundii ERR2221339, a genome-scale metabolic model of Citrobacter freundii ERR2221339, version 2.01. It holds 9 reactions and 8 genes.

1. Ferrochelatase, Cytosol (FCLTc)
   Fe2+ + Protoporphyrin => 2 H+ + Protoheme  (cytosol)
   Genes: ERR2221339.contigs.RAST.CDS.2706
   MetaNetX MNXR70157

2. Heme O synthase (HEMEOS), EC 2.5.1.-
   Farnesyl diphosphate + H2O + Protoheme => Heme O + Diphosphate  (cytosol)
   Genes: ERR2221339.contigs.RAST.CDS.2760
   MetaNetX MNXR83103

3. glutamate-1-semialdehyde aminotransferase (G1SAT), EC 5.4.3.8
   L-Glutamate 1-semialdehyde <=> 5-Amino-4-oxopentanoate  (cytosol)
   Genes: ERR2221339.contigs.RAST.CDS.4219
   MetaNetX MNXR2422

4. Porphobilinogen Synthase (PPBNGS), EC 4.2.1.24
   2 5-Amino-4-oxopentanoate => 2 H2O + H+ + Porphobilinogen  (cytosol)
   Genes: ERR2221339.contigs.RAST.CDS.2830
   Rhea 24067; KEGG R00036; MetaNetX MNXR103095

5. Hydroxymethylbilane Synthase (HMBS), EC 2.5.1.61, 4.3.1.8
   H2O + 4 Porphobilinogen => Hydroxymethylbilane + 4 Ammonium  (cytosol)
   Genes: ERR2221339.contigs.RAST.CDS.143
   Rhea 13188; KEGG R00084; MetaNetX MNXR100658

6. Uroporphyrinogen-Iii Synthase (UPP3S), EC 4.2.1.75
   Hydroxymethylbilane => H2O + Uroporphyrinogen III  (cytosol)
   Genes: ERR2221339.contigs.RAST.CDS.144
   KEGG R03165; MetaNetX MNXR105139

7. Uroporphyrinogen Decarboxylase (Uroporphyrinogen Iii) (UPPDC1), EC 4.1.1.37
   4 H+ + Uroporphyrinogen III => 4 CO2 + Coproporphyrinogen III  (cytosol)
   Genes: ERR2221339.contigs.RAST.CDS.47
   KEGG R03197; MetaNetX MNXR105140

8. Coproporphyrinogen Oxidase (O2 Required) (CPPPGO), EC 1.3.3.3
   Coproporphyrinogen III + 2 H+ + O2 => 2 CO2 + 2 H2O + Protoporphyrinogen IX  (cytosol)
   Genes: ERR2221339.contigs.RAST.CDS.3081
   Rhea 18260; KEGG R03220; MetaNetX MNXR96880

9. uroporphyrinogen decarboxylase (uroporphyrinogen I) (UPPDC2b), EC 4.1.1.37
   UroporphyrinogenI + 4 H+ => 4 CO2 + Coproporphyrinogen I  (cytosol)
   Genes: ERR2221339.contigs.RAST.CDS.47
   MetaNetX MNXR5289